Tetrahydrofolylpolyglutamate biosynthesis in Sphaeramia orbicularis

Class: Cofactor biosynthesis. Proteins placed by automatic annotation (unreviewed entries).

Member: tetrahydrofolate synthase (EC 6.3.2.17). Genes: fpgs (A0A673BAA5)
  (6S)-5,6,7,8-tetrahydrofolyl-(gamma-L-Glu)(n) + L-glutamate + ATP = (6S)-5,6,7,8-tetrahydrofolyl-(gamma-L-Glu)(n+1) + ADP + phosphate + H(+) [RHEA:10580]
